EMBL GEMs Acuticoccus yangtzensis JL1095: Nucleotides and nucleic acids
Organism: Acuticoccus yangtzensis JL1095
4 reactions and 6 genes.
The model file names no subsystems; reactions are grouped by the subsystem or pathway that their identifiers have in BiGG, VMH, KEGG or MetaCyc, so a group may be only a fragment of its pathway.

1. 3  nucleotidase  3  UMP (3NUCLE2), EC 3.1.3.6
   H2O + 3'-UMP => Phosphate + Uridine  (cytosol)
   Genes: WP_083660079.1

2. Phosphoribosylformylglycinamidine synthase (PRFGS_1), EC 6.3.5.3
   ATP + N2-Formyl-N1-(5-phospho-D-ribosyl)glycinamide + L-Glutamine + H2O => ADP + 2-(Formamido)-N1-(5-phospho-D-ribosyl)acetamidine + L-Glutamate + 2 H+ + Phosphate  (cytosol)
   Genes: WP_075221268.1 and WP_075221269.1 and WP_075221745.1

3. Phosphoribosylaminoimidazole synthetase (PRAIS_1), EC 6.3.3.1
   ATP + 2-(Formamido)-N1-(5-phospho-D-ribosyl)acetamidine => ADP + 5-amino-1-(5-phospho-D-ribosyl)imidazole + H+ + Phosphate  (cytosol)
   Genes: WP_075221838.1

4. Uricase (URIC), EC 1.7.3.3
   2 H2O + O2 + Urate => Allantoin + CO2 + Hydrogen peroxide  (cytosol)
   Genes: WP_083549502.1